# Sopen03g031510 targets (part 2 of 2)

Organism: Solanum pennellii
Source: PlantRegMap
Method: promoter scan with the factor's binding motif, no further support

Genes with the motif in their promoter, continued:
Sopen09g020540, Sopen05g021430, Sopen03g016680, Sopen03g033810, Sopen06g030360, Sopen02g028630, Sopen01g039750, Sopen01g053880, Sopen02g036470, Sopen05g015870, Sopen05g001760, Sopen02g030210, Sopen05g002570, Sopen07g018940, Sopen07g006100, Sopen11g019000, Sopen10g014070, Sopen01g004060, Sopen03g012290, Sopen01g041050, Sopen03g017160, Sopen02g006360, Sopen08g015510, Sopen10g010230, Sopen04g010080,
Sopen09g033290, Sopen12g011780, Sopen01g047070, Sopen03g008530, Sopen06g025390, Sopen07g001540, Sopen07g028110, Sopen03g033850, Sopen02g031410, Sopen09g004000, Sopen01g043570, Sopen12g002170, Sopen03g027680, Sopen10g032250, Sopen11g009980, Sopen07g008030, Sopen07g014640, Sopen08g006250, Sopen03g037710, Sopen10g021380, Sopen09g020710, Sopen04g006240, Sopen04g018120, Sopen12g018690, Sopen05g002860,
Sopen06g022160, Sopen01g016600, Sopen03g032970, Sopen06g003120, Sopen09g022420, Sopen05g013200, Sopen01g042040, Sopen11g029180, Sopen07g019420, Sopen12g029610, Sopen02g012920, Sopen11g021560, Sopen01g016680, Sopen07g023670, Sopen10g003330, Sopen10g003000, Sopen08g022110, Sopen11g001050, Sopen08g004410, Sopen01g041340, Sopen05g030240, Sopen09g014810, Sopen03g012540, Sopen11g014220, Sopen05g012530,
Sopen00g004830, Sopen07g017920, Sopen12g013440, Sopen12g005970, Sopen02g009990, Sopen04g004300, Sopen04g021570, Sopen01g012380, Sopen03g040830, Sopen06g033600, Sopen07g021980, Sopen10g012290, Sopen05g006820, Sopen05g016920, Sopen10g026640, Sopen07g025040, Sopen12g034590, Sopen07g010850, Sopen07g011490, Sopen07g009520, Sopen08g029640, Sopen01g036970, Sopen07g003390, Sopen09g002270, Sopen06g012290,
Sopen06g014670, Sopen09g014970, Sopen05g029910, Sopen12g012610, Sopen11g015770, Sopen10g033660, Sopen06g012480, Sopen07g026750, Sopen09g022190, Sopen07g008950, Sopen10g020620, Sopen01g045430, Sopen12g028440, Sopen11g002610, Sopen01g008810, Sopen07g019710, Sopen10g028330, Sopen05g012800, Sopen03g040940, Sopen11g027610, Sopen10g025270, Sopen09g009210, Sopen04g034800, Sopen07g003740, Sopen06g011090,
Sopen02g008000, Sopen10g002950, Sopen03g017440, Sopen07g022950, Sopen08g010040, Sopen10g028820, Sopen02g037320, Sopen00g013720, Sopen12g033570, Sopen05g025560, Sopen03g027390, Sopen02g033720, Sopen11g018480, Sopen02g005380, Sopen03g016780, Sopen01g041580, Sopen03g018260, Sopen07g024920, Sopen09g018060, Sopen11g017970, Sopen01g019820, Sopen05g005190, Sopen09g005930, Sopen06g009560, Sopen10g010620,
Sopen11g020920, Sopen09g008440, Sopen02g019790, Sopen08g017950, Sopen05g015570, Sopen10g020960, Sopen11g005600, Sopen02g007930, Sopen03g036810, Sopen11g008410, Sopen06g016970, Sopen02g005190, Sopen01g049430, Sopen01g042090, Sopen02g029910, Sopen04g021190, Sopen00g014360, Sopen05g028880, Sopen06g030200, Sopen07g011310, Sopen11g015760, Sopen12g019530, Sopen08g024410, Sopen12g009640, Sopen01g016500,
Sopen09g003260, Sopen08g028350, Sopen12g014100, Sopen02g037570, Sopen08g006920, Sopen01g043280, Sopen01g023700, Sopen11g017150, Sopen08g025060, Sopen10g034860, Sopen02g002850, Sopen03g010060, Sopen07g016230, Sopen10g019110, Sopen06g012680, Sopen02g012740, Sopen05g020450, Sopen09g007180, Sopen11g008010, Sopen07g009770, Sopen01g022370, Sopen04g011950, Sopen07g010630, Sopen11g002260, Sopen02g037630,
Sopen01g020390, Sopen05g001030, Sopen07g027660, Sopen09g031960, Sopen11g001040, Sopen03g014370, Sopen01g032560, Sopen07g032650, Sopen06g012190, Sopen10g001360, Sopen05g027570, Sopen05g021980, Sopen06g013430, Sopen02g024870, Sopen01g004470, Sopen01g029720, Sopen07g011860, Sopen09g016250, Sopen01g035520, Sopen04g010020, Sopen08g025620, Sopen04g016530, Sopen01g044290, Sopen04g013620, Sopen11g019660,
Sopen12g016740, Sopen08g019530, Sopen05g017750, Sopen09g005530, Sopen05g006150, Sopen09g012010, Sopen10g019400, Sopen06g023030, Sopen04g027300, Sopen02g026770, Sopen01g018700, Sopen00g005750, Sopen10g030680, Sopen05g020230, Sopen02g014720, Sopen11g028850, Sopen09g034920, Sopen03g026640, Sopen01g013750, Sopen02g008190, Sopen08g014780, Sopen01g014700, Sopen01g045870, Sopen04g005100, Sopen06g003110,
Sopen08g029520, Sopen01g034390, Sopen08g013520, Sopen03g037440, Sopen01g026050, Sopen04g024510, Sopen04g027160, Sopen11g010090, Sopen02g010880, Sopen04g018070, Sopen01g009400, Sopen07g033040, Sopen11g019220, Sopen01g013290, Sopen06g006380, Sopen06g007230, Sopen10g009390, Sopen11g026760, Sopen04g034510, Sopen02g018950, Sopen04g016440, Sopen01g053930, Sopen11g026310, Sopen06g035040, Sopen03g003210,
Sopen09g014940, Sopen10g021060, Sopen06g008300, Sopen06g029660, Sopen06g014280, Sopen08g011390, Sopen12g013700, Sopen04g006520, Sopen12g034960, Sopen01g020210, Sopen04g035520, Sopen10g017460, Sopen10g013110, Sopen09g031380, Sopen04g012010, Sopen03g018470, Sopen02g005890, Sopen03g007510, Sopen11g011550, Sopen01g034420, Sopen04g030420, Sopen01g005160, Sopen02g009940, Sopen03g037820, Sopen05g018070,
Sopen02g001160, Sopen09g019210, Sopen03g004360, Sopen01g042410, Sopen11g002620, Sopen07g023610, Sopen03g010410, Sopen04g019320, Sopen03g017720, Sopen10g013970, Sopen01g005410, Sopen07g022040, Sopen01g002070, Sopen10g009040, Sopen04g021130, Sopen12g027160, Sopen04g016230, Sopen03g018600, Sopen04g023870, Sopen07g021880, Sopen10g024570, Sopen04g003190, Sopen12g004370, Sopen01g039230, Sopen07g023190,
Sopen01g027220, Sopen01g009480, Sopen11g003790, Sopen07g015430, Sopen11g029050, Sopen10g001720, Sopen02g007910, Sopen02g037470, Sopen07g024850, Sopen07g005370, Sopen02g013930, Sopen04g025450, Sopen06g021390, Sopen01g023600, Sopen00g004120, Sopen10g001480, Sopen01g009930, Sopen10g008820, Sopen11g018770, Sopen01g008570, Sopen03g014330, Sopen04g016340, Sopen10g009160, Sopen08g013270, Sopen12g033320,
Sopen01g036050, Sopen06g004750, Sopen06g034950, Sopen12g034910, Sopen11g028280, Sopen03g021440, Sopen06g006360, Sopen08g017710, Sopen01g022480, Sopen01g048660, Sopen06g033910, Sopen08g019660, Sopen08g030490, Sopen03g040780, Sopen06g030310, Sopen04g020640, Sopen02g024720, Sopen09g001160, Sopen02g002830, Sopen05g024670, Sopen09g030440, Sopen03g036930, Sopen08g011030, Sopen08g014810, Sopen11g019150,
Sopen01g047310, Sopen01g003160, Sopen01g004730, Sopen05g034560, Sopen04g011990, Sopen06g013580, Sopen10g032760, Sopen09g031020, Sopen06g033780, Sopen08g002620, Sopen09g012390, Sopen09g018020, Sopen00g008790, Sopen12g024810, Sopen02g017510, Sopen02g003630, Sopen07g011560, Sopen00g005110, Sopen08g022830, Sopen04g003780, Sopen03g028000, Sopen10g031490, Sopen01g048360, Sopen09g019070, Sopen12g027120,
Sopen08g026890, Sopen07g030030, Sopen11g028880, Sopen01g025030, Sopen02g001130, Sopen09g031980, Sopen10g010130, Sopen06g016840, Sopen05g021120, Sopen01g043650, Sopen01g021440, Sopen06g014880, Sopen12g028750, Sopen01g001900, Sopen06g006370, Sopen02g020660, Sopen07g017200, Sopen09g011040, Sopen08g003580, Sopen02g031390, Sopen05g022380, Sopen06g028590, Sopen07g019880, Sopen11g012970, Sopen09g026070,
Sopen09g019200, Sopen07g029930, Sopen02g009890, Sopen04g017700, Sopen05g016790, Sopen01g006220, Sopen01g004250, Sopen10g034030, Sopen01g025540, Sopen12g012750, Sopen12g020000, Sopen04g005430, Sopen06g033070, Sopen01g019580, Sopen08g012760, Sopen02g006600, Sopen09g027580, Sopen09g010370, Sopen01g011090, Sopen02g005420, Sopen09g015590, Sopen03g020910, Sopen08g021660, Sopen03g039800, Sopen02g038530,
Sopen08g030880, Sopen03g040070, Sopen09g018040, Sopen11g016430, Sopen03g031400, Sopen11g018260, Sopen12g003710, Sopen03g012310, Sopen04g014230, Sopen08g029470, Sopen02g009010, Sopen04g027420, Sopen04g014720, Sopen03g011900, Sopen07g007130, Sopen09g001950, Sopen09g003610, Sopen07g015470, Sopen07g007940, Sopen10g001470, Sopen04g009360, Sopen00g010430, Sopen07g007220, Sopen04g028720, Sopen12g004460,
Sopen08g016690, Sopen05g026260, Sopen04g009320, Sopen09g011920, Sopen08g024500, Sopen11g002290, Sopen09g025200, Sopen04g012460, Sopen09g003120, Sopen09g033900, Sopen03g004280, Sopen01g023470, Sopen06g002570, Sopen02g015550, Sopen03g009190, Sopen07g006540, Sopen00g010990, Sopen06g011100, Sopen01g029760, Sopen08g022840, Sopen03g038830, Sopen08g028270, Sopen12g027890, Sopen03g001020, Sopen11g027170,
Sopen05g004640, Sopen06g035400, Sopen04g021330, Sopen04g030440, Sopen02g016980, Sopen01g019280, Sopen06g005460, Sopen11g012600, Sopen07g007680, Sopen12g026580, Sopen02g024010, Sopen12g025540, Sopen05g009850, Sopen11g010750, Sopen09g028220, Sopen11g025760, Sopen06g002380, Sopen00g013680, Sopen09g003780, Sopen01g032610, Sopen07g026460, Sopen03g014220, Sopen02g018890, Sopen09g005400, Sopen03g014670,
Sopen08g019050, Sopen10g031750, Sopen11g015920, Sopen11g022000, Sopen12g012740, Sopen06g007650, Sopen10g010550, Sopen00g011420, Sopen01g023040, Sopen01g015020, Sopen04g036500, Sopen09g016580, Sopen05g004280, Sopen06g002640, Sopen01g054410, Sopen01g047990, Sopen11g012090, Sopen03g016030, Sopen09g028020, Sopen10g004390, Sopen01g012450, Sopen02g036330, Sopen04g030710, Sopen10g002400, Sopen05g016030,
Sopen04g013950, Sopen01g053470, Sopen08g005670, Sopen06g024890, Sopen02g012110, Sopen05g013720, Sopen12g007250, Sopen02g031290, Sopen12g014110, Sopen12g032070, Sopen07g007560, Sopen08g025940, Sopen04g018350, Sopen11g013990, Sopen06g035270, Sopen02g030230, Sopen09g023780, Sopen04g001290, Sopen05g017740, Sopen02g034660, Sopen02g007420, Sopen05g014640, Sopen12g010840, Sopen08g009870, Sopen08g017160,
Sopen04g019700, Sopen06g012090, Sopen12g026240, Sopen05g028890, Sopen08g020440, Sopen03g013760, Sopen05g007260, Sopen01g041640, Sopen11g019830, Sopen06g016260, Sopen01g023990, Sopen00g001830, Sopen12g013280, Sopen10g036160, Sopen02g033350, Sopen09g013530, Sopen11g021250, Sopen11g022990, Sopen09g001440, Sopen03g034900, Sopen06g007520, Sopen07g016330, Sopen01g009330, Sopen08g003670, Sopen09g018890,
Sopen10g010410, Sopen12g031590, Sopen02g003640, Sopen04g009130, Sopen08g004230, Sopen11g004560, Sopen07g008990, Sopen10g029960, Sopen01g010270, Sopen05g010960, Sopen04g025410, Sopen03g003500, Sopen07g024440, Sopen04g002950, Sopen08g025500, Sopen09g011880, Sopen12g031160, Sopen05g020880, Sopen03g037150, Sopen09g022180, Sopen07g019360, Sopen04g009010, Sopen11g003450, Sopen09g021880, Sopen03g009560,
Sopen04g005570, Sopen11g020740, Sopen08g009670, Sopen10g013350, Sopen06g034020, Sopen09g002100, Sopen04g025430, Sopen10g011330, Sopen12g027570, Sopen08g010750, Sopen05g004250, Sopen11g005520, Sopen10g015900, Sopen06g019240, Sopen05g023500, Sopen03g016870, Sopen06g011570, Sopen01g028030, Sopen01g052060, Sopen08g013150, Sopen12g018160, Sopen11g010320, Sopen03g009990, Sopen00g001860, Sopen05g001160,
Sopen11g029970, Sopen12g007190, Sopen01g003640, Sopen08g030690, Sopen00g011630, Sopen00g004580, Sopen01g046890, Sopen07g007970, Sopen00g003090, Sopen01g007880, Sopen04g022710, Sopen02g025260, Sopen05g010600, Sopen05g012340, Sopen07g032810, Sopen02g009730, Sopen06g020920, Sopen11g028810, Sopen08g021130, Sopen04g009000, Sopen08g014180, Sopen07g030460, Sopen01g053240, Sopen12g017840, Sopen06g010180,
Sopen07g027050, Sopen12g033600, Sopen10g029620, Sopen02g011250, Sopen03g009200, Sopen02g014330, Sopen02g015960, Sopen01g019150, Sopen11g020350, Sopen06g024100, Sopen05g019750, Sopen03g030160, Sopen01g019660, Sopen11g006290, Sopen02g020100, Sopen12g028100, Sopen04g010800, Sopen06g033590, Sopen07g032430, Sopen02g004980, Sopen03g016340, Sopen04g001630, Sopen10g016740, Sopen02g024310, Sopen08g001360,
Sopen12g001240, Sopen12g034050, Sopen11g012660, Sopen01g011830, Sopen10g021420, Sopen10g030490, Sopen07g015020, Sopen11g025310, Sopen12g021820, Sopen12g008440, Sopen06g022270, Sopen07g032380, Sopen03g035650, Sopen01g017480, Sopen04g006690, Sopen10g006700, Sopen11g016920, Sopen04g035650, Sopen01g045850, Sopen02g006110, Sopen05g016060, Sopen05g034280, Sopen03g015330, Sopen01g045280, Sopen09g004180,
Sopen00g002270, Sopen10g020580, Sopen02g019190, Sopen00g002160, Sopen04g014250, Sopen08g028640, Sopen02g025390, Sopen11g014840, Sopen04g004880, Sopen01g013080, Sopen10g011630, Sopen09g035260, Sopen02g030320, Sopen09g028100, Sopen12g022380, Sopen03g020150, Sopen10g003970, Sopen12g016360, Sopen07g012080, Sopen05g005690, Sopen01g024400, Sopen03g036490, Sopen08g029200, Sopen08g004850, Sopen10g017900,
Sopen12g011170, Sopen12g032010, Sopen06g007850, Sopen09g016800, Sopen11g016670, Sopen02g008990, Sopen05g015110, Sopen03g034020, Sopen09g012100, Sopen01g010250, Sopen01g020710, Sopen05g016480, Sopen01g006810, Sopen11g014230, Sopen10g002330, Sopen10g009300, Sopen02g025900, Sopen10g020180, Sopen01g025510, Sopen05g029730, Sopen06g013970, Sopen08g006870, Sopen07g009690, Sopen04g014590, Sopen06g029870,
Sopen02g028190, Sopen02g002300, Sopen05g016830, Sopen09g011540, Sopen04g033200, Sopen01g037320, Sopen12g024010, Sopen12g032530, Sopen01g003580, Sopen07g009430, Sopen10g018010, Sopen10g032640, Sopen10g033800, Sopen00g014200, Sopen10g018850, Sopen12g020950, Sopen05g017240, Sopen06g004350, Sopen03g008320, Sopen07g003100, Sopen12g019690, Sopen08g004020, Sopen09g025160, Sopen10g017990, Sopen04g015800,
Sopen01g035660, Sopen10g027480, Sopen11g013270, Sopen08g003050, Sopen01g048440, Sopen01g006250, Sopen00g009190, Sopen11g016500, Sopen06g004180, Sopen05g001060, Sopen06g011110, Sopen04g001860, Sopen01g009540, Sopen01g038350, Sopen04g018560, Sopen09g011450, Sopen10g003220, Sopen02g032350, Sopen04g014970, Sopen01g045100, Sopen06g017880, Sopen03g012270, Sopen01g006960, Sopen01g027670, Sopen11g025850,
Sopen12g031440, Sopen06g022840, Sopen04g012490, Sopen03g008990, Sopen12g019110, Sopen07g006750, Sopen10g027180, Sopen07g021320, Sopen08g006050, Sopen11g029680, Sopen11g015230, Sopen10g027730, Sopen06g015210, Sopen04g025120, Sopen09g009130, Sopen10g017420, Sopen09g009540, Sopen02g009770, Sopen10g015970, Sopen09g028170, Sopen07g016110, Sopen11g006000, Sopen05g004300, Sopen09g002410, Sopen03g008520,
Sopen01g026780, Sopen11g014100, Sopen12g009930, Sopen10g004640, Sopen03g030460, Sopen11g021800, Sopen11g020910, Sopen07g021010, Sopen00g010360, Sopen03g034890, Sopen08g007980, Sopen01g025550, Sopen08g021940, Sopen02g020750, Sopen09g032360, Sopen11g006620, Sopen05g033280, Sopen10g013280, Sopen01g052650, Sopen10g017080, Sopen12g023150, Sopen01g051740, Sopen06g033920, Sopen03g032680, Sopen00g001730,
Sopen09g014590, Sopen04g035630, Sopen07g006920, Sopen07g007830, Sopen04g033020, Sopen10g017240, Sopen02g038470, Sopen02g030530, Sopen06g010280, Sopen06g001770, Sopen02g024760, Sopen08g014650, Sopen03g030550, Sopen10g001500, Sopen11g015050, Sopen11g025590, Sopen02g020250, Sopen04g035170, Sopen03g038860, Sopen12g032000, Sopen09g008070, Sopen00g001070, Sopen07g012960, Sopen00g011480, Sopen11g007640,
Sopen03g006270, Sopen01g047030, Sopen05g013950, Sopen03g005590, Sopen01g038450, Sopen03g030390, Sopen12g018100, Sopen12g018220, Sopen03g025340, Sopen01g007050, Sopen09g029200, Sopen01g014720, Sopen02g004310, Sopen01g026340, Sopen09g006080, Sopen01g048200, Sopen00g005510, Sopen01g020480, Sopen01g019410, Sopen07g032980, Sopen12g008100, Sopen05g032610, Sopen09g033700, Sopen01g039540, Sopen02g022800,
Sopen03g017600, Sopen02g002980, Sopen04g009250, Sopen12g030860, Sopen02g004350, Sopen04g036430, Sopen11g005770, Sopen09g029750, Sopen07g013620, Sopen07g009440, Sopen11g012510, Sopen06g015040, Sopen08g006590, Sopen06g014340, Sopen06g032270, Sopen01g051030, Sopen12g021430, Sopen12g018760, Sopen12g015510, Sopen01g030260, Sopen12g007450, Sopen09g024250, Sopen01g014070, Sopen09g016070, Sopen04g002710,
Sopen04g035050, Sopen11g015840, Sopen10g021680, Sopen11g002110, Sopen07g012490, Sopen01g025870, Sopen07g016030, Sopen10g032660, Sopen07g023700, Sopen01g030760, Sopen02g030610, Sopen09g034560, Sopen06g025590, Sopen01g023030, Sopen04g028380, Sopen07g004050, Sopen09g014290, Sopen12g015290, Sopen02g006780, Sopen07g005460, Sopen01g038510, Sopen09g032890, Sopen02g030940, Sopen06g008560, Sopen03g012500,
Sopen07g006880, Sopen04g029490, Sopen06g024930, Sopen03g039730, Sopen06g032390, Sopen11g026000, Sopen02g019660, Sopen10g002200, Sopen12g003240, Sopen05g028140, Sopen02g015780, Sopen09g020480, Sopen05g011680, Sopen03g003940, Sopen11g022580, Sopen06g028630, Sopen06g005170, Sopen02g005230, Sopen01g042020, Sopen05g007430, Sopen04g009820, Sopen12g018150, Sopen11g013460, Sopen12g005640, Sopen04g014900,
Sopen02g018390, Sopen02g001450, Sopen03g010010, Sopen03g037370, Sopen11g008140, Sopen06g021310, Sopen03g034600, Sopen04g026440, Sopen08g014090, Sopen05g025680, Sopen07g017080, Sopen07g011380, Sopen12g011730, Sopen06g002490, Sopen06g004000, Sopen04g003800, Sopen11g017400, Sopen10g007360, Sopen05g020280, Sopen00g004540, Sopen10g032680, Sopen10g016060, Sopen01g031610, Sopen11g012280, Sopen03g040000,
Sopen12g008720, Sopen04g018640, Sopen11g024930, Sopen07g032750, Sopen04g022910, Sopen01g003380, Sopen06g033760, Sopen05g012300, Sopen09g031970, Sopen02g011580, Sopen01g003300, Sopen11g016710, Sopen01g034700, Sopen11g016020, Sopen02g026150, Sopen03g024860, Sopen01g036030, Sopen10g023050, Sopen06g010270, Sopen02g001120, Sopen01g051440, Sopen10g029170, Sopen06g009910, Sopen04g024990, Sopen08g030890,
Sopen10g032690, Sopen11g028300, Sopen10g025380, Sopen08g012790, Sopen09g015570, Sopen01g015810, Sopen05g012190, Sopen07g014490, Sopen04g015830, Sopen00g010890, Sopen06g010220, Sopen00g006750, Sopen00g003790, Sopen04g034880, Sopen10g001660, Sopen01g036570, Sopen06g009590, Sopen04g015790, Sopen09g023520, Sopen05g030620, Sopen04g019430, Sopen01g015180, Sopen10g014680, Sopen00g005540, Sopen12g009050,
Sopen03g039840, Sopen06g022280, Sopen04g019920, Sopen03g006700, Sopen11g017320, Sopen10g005180, Sopen07g009540, Sopen06g034170, Sopen10g013610, Sopen03g030600, Sopen11g015090, Sopen07g009830, Sopen00g004270, Sopen03g032730, Sopen08g015470, Sopen08g020530, Sopen12g010070, Sopen03g009220, Sopen00g002330, Sopen11g029590, Sopen07g013310, Sopen03g001770, Sopen05g011230, Sopen01g028780, Sopen05g013690,
Sopen04g031540, Sopen12g011390, Sopen11g014180, Sopen12g021500, Sopen10g008130, Sopen06g003070, Sopen02g038820, Sopen10g007460, Sopen03g012370, Sopen06g033390, Sopen06g008860, Sopen07g018880, Sopen12g013070, Sopen11g021880, Sopen03g010900, Sopen10g024320, Sopen03g035890, Sopen02g012380, Sopen01g002980, Sopen12g006810, Sopen04g004490, Sopen06g023530, Sopen01g003310, Sopen01g005330, Sopen08g013490,
Sopen09g030020, Sopen11g014320, Sopen04g013400, Sopen03g003510, Sopen11g007430, Sopen03g041780, Sopen09g010380, Sopen04g010340, Sopen01g033950, Sopen10g019770, Sopen05g026400, Sopen02g022760, Sopen01g043070, Sopen08g025140, Sopen07g004430, Sopen12g018420, Sopen12g004000, Sopen07g012820, Sopen04g028990, Sopen03g008810, Sopen01g026700, Sopen12g024480, Sopen03g017550, Sopen01g002830, Sopen05g026150,
Sopen05g011340, Sopen11g010100, Sopen12g010300, Sopen06g034230, Sopen08g008800, Sopen10g027420, Sopen06g021640, Sopen03g004140, Sopen04g017970, Sopen01g010210, Sopen10g007430, Sopen01g019210, Sopen01g051270, Sopen11g030390, Sopen01g042070, Sopen06g030390, Sopen02g033520, Sopen02g002750, Sopen03g030050, Sopen11g016930, Sopen10g022320, Sopen03g009440, Sopen00g001740, Sopen10g009790, Sopen08g016330,
Sopen12g006350, Sopen01g009610, Sopen09g018240, Sopen11g015910, Sopen08g009350, Sopen05g018670, Sopen02g031710, Sopen05g022710, Sopen08g002640, Sopen09g015180, Sopen04g029330, Sopen10g013800, Sopen04g005220, Sopen04g002720, Sopen07g001830, Sopen09g018200, Sopen03g029820, Sopen07g010750, Sopen07g019430, Sopen01g028120, Sopen07g030480, Sopen04g021710, Sopen05g012670, Sopen12g017300, Sopen07g005670,
Sopen02g026990, Sopen00g002760, Sopen12g004250, Sopen05g018530, Sopen03g012340, Sopen05g030000, Sopen05g005830, Sopen06g016400, Sopen03g038310, Sopen07g016190, Sopen01g053980, Sopen05g020330, Sopen09g026140, Sopen03g007520, Sopen04g016250, Sopen11g021370, Sopen12g014500, Sopen12g025780, Sopen06g007150, Sopen12g009810, Sopen05g004770, Sopen09g026250, Sopen07g025100, Sopen07g009460, Sopen05g015390,
Sopen09g033770, Sopen02g026970, Sopen12g016270, Sopen01g036020, Sopen01g053340, Sopen12g025450, Sopen10g027170, Sopen05g016430, Sopen02g019360, Sopen06g005960, Sopen01g040560, Sopen02g015350, Sopen09g025290, Sopen12g019410, Sopen09g016520, Sopen04g026820, Sopen09g014120, Sopen00g003830, Sopen10g002080, Sopen04g027990, Sopen03g018710, Sopen11g002250, Sopen11g008460, Sopen11g016960, Sopen07g025000,
Sopen06g030580, Sopen09g016080, Sopen09g008820, Sopen12g025610, Sopen07g026980, Sopen07g026410, Sopen02g030510, Sopen12g023090, Sopen10g016800, Sopen10g012100, Sopen07g002660, Sopen04g008430, Sopen11g030080, Sopen01g034120, Sopen01g054210, Sopen08g010320, Sopen05g021570, Sopen07g019230, Sopen02g006210, Sopen10g012490, Sopen04g006720, Sopen09g026570, Sopen09g034010, Sopen08g018430, Sopen04g012260,
Sopen07g012460, Sopen08g015790, Sopen12g025190, Sopen07g020030, Sopen06g009420, Sopen06g019910, Sopen03g015180, Sopen07g022130, Sopen02g032680, Sopen07g009450, Sopen02g026320, Sopen06g033860, Sopen06g017540, Sopen10g022250, Sopen11g013060, Sopen12g032020, Sopen04g017320, Sopen01g024320, Sopen01g053920, Sopen06g008670, Sopen02g010930, Sopen09g022950, Sopen12g004550, Sopen07g017440, Sopen11g020820,
Sopen06g032430, Sopen03g032670, Sopen00g006760, Sopen07g016290, Sopen08g007120, Sopen11g005610, Sopen07g022170, Sopen11g015240, Sopen01g033490, Sopen09g031900, Sopen07g014070, Sopen10g013410, Sopen04g022730, Sopen01g027940, Sopen10g008810, Sopen06g017040, Sopen01g045500, Sopen12g015820, Sopen01g005660, Sopen04g031810, Sopen08g001900, Sopen10g014790, Sopen04g031850, Sopen01g004710, Sopen04g003180,
Sopen02g009800, Sopen08g007630, Sopen01g011840, Sopen08g003690, Sopen04g003280, Sopen12g017600, Sopen00g001720, Sopen01g026350, Sopen07g016090, Sopen07g029200, Sopen11g026040, Sopen12g015030, Sopen06g010040, Sopen10g012340, Sopen05g022090, Sopen00g003550, Sopen07g022930, Sopen02g008280, Sopen01g002280, Sopen10g006300, Sopen10g011020, Sopen03g032200, Sopen04g016220, Sopen06g011970, Sopen10g006310,
Sopen09g019650, Sopen03g017830, Sopen10g035070, Sopen06g014690, Sopen10g025290, Sopen05g033200, Sopen02g009590, Sopen09g019570, Sopen02g001880, Sopen11g011450, Sopen10g009340, Sopen05g012000, Sopen09g034970, Sopen03g035870, Sopen10g028950, Sopen12g012280, Sopen09g013090, Sopen10g005690, Sopen01g052220, Sopen01g042400, Sopen12g029960, Sopen07g033430, Sopen07g018740, Sopen09g018820, Sopen07g010480,
Sopen01g048630, Sopen02g013400, Sopen11g001520, Sopen08g023390, Sopen06g013210, Sopen01g018140, Sopen01g030250, Sopen03g003060, Sopen04g030820, Sopen00g008950, Sopen12g021980, Sopen08g007650, Sopen02g033380, Sopen11g016760, Sopen03g017730, Sopen06g035680, Sopen01g041490, Sopen03g019080, Sopen06g009700, Sopen05g022010, Sopen11g019070, Sopen12g023360, Sopen02g028000, Sopen11g011670, Sopen01g004170,
Sopen10g028100, Sopen08g013650, Sopen12g025300, Sopen02g003060, Sopen02g030470, Sopen10g032710, Sopen02g008950, Sopen06g035130, Sopen01g004380, Sopen12g005930, Sopen04g003020, Sopen09g014840, Sopen07g012190, Sopen00g004130, Sopen08g027580, Sopen12g009490, Sopen04g019850, Sopen00g001690, Sopen03g026110, Sopen07g026420, Sopen11g027950, Sopen02g022140, Sopen12g030770, Sopen08g020990, Sopen06g020450,
Sopen03g004820, Sopen00g001760, Sopen11g017000, Sopen02g026960, Sopen11g017090, Sopen12g012160, Sopen04g008760, Sopen03g024360, Sopen01g024110, Sopen00g002740, Sopen01g006610, Sopen11g016510, Sopen06g009650, Sopen03g034360, Sopen05g034610, Sopen10g030240, Sopen01g013760, Sopen04g008580, Sopen07g008560, Sopen00g011180, Sopen12g002900, Sopen06g025070, Sopen07g014280, Sopen09g020350, Sopen11g012310,
Sopen06g016360, Sopen08g015590, Sopen05g016390, Sopen04g032910, Sopen08g006600, Sopen08g025250, Sopen10g027870, Sopen01g040800, Sopen07g018620, Sopen03g003550, Sopen09g022050, Sopen02g027000, Sopen02g004440, Sopen01g052470, Sopen01g049380, Sopen10g015750, Sopen12g002440, Sopen04g017870, Sopen02g009680, Sopen08g005040, Sopen11g002020, Sopen04g030480, Sopen01g050280, Sopen02g030870, Sopen12g001200,
Sopen05g010200, Sopen11g019340, Sopen10g023040, Sopen02g031460, Sopen03g008430, Sopen03g026870, Sopen11g027270, Sopen01g042790, Sopen03g011370, Sopen11g016140, Sopen04g005610, Sopen02g013690, Sopen04g027960, Sopen00g012630, Sopen01g019690, Sopen01g028480, Sopen01g022980, Sopen03g020640, Sopen06g035870, Sopen02g014800, Sopen03g017750, Sopen00g008910, Sopen05g018390, Sopen12g010060, Sopen10g025680,
Sopen01g050910, Sopen09g017410, Sopen03g010400, Sopen08g018970, Sopen03g013180, Sopen09g014160, Sopen01g035930, Sopen09g013900, Sopen04g007720, Sopen11g014430, Sopen00g004900, Sopen11g016150, Sopen05g013560, Sopen04g022140, Sopen07g034820, Sopen01g020320, Sopen04g024410, Sopen01g041610, Sopen01g054330, Sopen10g007910, Sopen04g016560, Sopen02g015810, Sopen05g026790, Sopen00g004140, Sopen04g006230,
Sopen09g022250, Sopen11g028040, Sopen05g019540, Sopen03g014130, Sopen09g019390, Sopen12g017730, Sopen12g004830, Sopen09g015170, Sopen04g017510, Sopen06g015830, Sopen08g016560, Sopen04g003760, Sopen09g013420, Sopen11g027570, Sopen10g035190, Sopen04g022420, Sopen01g032140, Sopen08g008470, Sopen12g020690, Sopen06g009430, Sopen08g029010, Sopen08g013320, Sopen06g007070, Sopen01g043880, Sopen11g014610,
Sopen02g009090, Sopen08g020690, Sopen00g009700, Sopen07g014390, Sopen09g026180, Sopen01g019050, Sopen06g035510, Sopen03g020090, Sopen04g008290, Sopen04g029610, Sopen03g021870, Sopen07g001210, Sopen01g039240, Sopen01g021710, Sopen10g033440, Sopen05g012220, Sopen08g006660, Sopen09g011200, Sopen12g009510, Sopen04g008200, Sopen05g012780, Sopen04g022450, Sopen06g006130, Sopen05g034120, Sopen02g011330,
Sopen10g012460, Sopen02g003830, Sopen03g008570, Sopen05g003110, Sopen09g012510, Sopen08g006310, Sopen03g035750, Sopen06g030870, Sopen04g012560, Sopen01g025790, Sopen11g022330, Sopen03g037720, Sopen10g023200, Sopen02g010640, Sopen08g016190, Sopen09g028340, Sopen05g007840, Sopen03g030240, Sopen05g026760, Sopen02g025170, Sopen05g010630, Sopen10g014570, Sopen10g030840, Sopen01g011040, Sopen09g015050,
Sopen00g013600, Sopen02g023690, Sopen12g028790, Sopen00g012120, Sopen03g027590, Sopen03g038560, Sopen05g024880, Sopen03g034560, Sopen12g023750, Sopen05g005370, Sopen03g009430, Sopen10g027520, Sopen06g007590, Sopen06g017560, Sopen01g026620, Sopen04g003890, Sopen06g022260, Sopen10g007370, Sopen10g023780, Sopen01g024370, Sopen02g038310, Sopen12g006000, Sopen01g040150, Sopen03g015840, Sopen07g033490,
Sopen09g014800, Sopen00g002240, Sopen01g017440, Sopen05g005160, Sopen12g014220, Sopen07g019220, Sopen07g019760, Sopen00g012840, Sopen03g014310, Sopen10g022420, Sopen07g024080, Sopen04g001780, Sopen10g030280, Sopen06g012930, Sopen01g017100, Sopen11g005140, Sopen11g021020, Sopen09g005190, Sopen04g017940, Sopen09g031030, Sopen01g002950, Sopen04g010010, Sopen04g008670, Sopen04g003880, Sopen05g005120,
Sopen08g007640, Sopen00g011490, Sopen00g003140, Sopen02g020880, Sopen08g006760, Sopen06g013530, Sopen11g007770, Sopen03g035080, Sopen10g033110, Sopen12g022260, Sopen02g037050, Sopen02g034780, Sopen04g030330, Sopen09g015970, Sopen02g005090, Sopen07g032030, Sopen02g010190, Sopen04g025360, Sopen06g024730, Sopen01g032620, Sopen10g020000, Sopen08g028340, Sopen01g016690, Sopen11g021790, Sopen08g011480,
Sopen10g013340
